DNA replication - Deinococcus soli (ex Cha et al. 2016)
KEGG pathway dch03030
Organism: Deinococcus soli (ex Cha et al. 2016) (Prokaryotes > Bacteria > Deinococcota > Deinococcus)
Genes are placed on KEGG's reference pathway by orthology. The organism may not use every step.
Only part of this genome's gene assignments is listed here.
Class: Genetic Information Processing > Replication and repair

## Genes
- SY84_01405: NAD-dependent DNA ligase LigA [K01972; EC 6.5.1.2]
- SY84_11060: DNA helicase [K02314; EC 5.6.2.3]
- SY84_12780: DNA primase [K02316; EC 2.7.7.101]
- SY84_15105: DNA polymerase I [K02335; EC 2.7.7.7]
- SY84_07660: DNA polymerase III subunit alpha [K02337; EC 2.7.7.7]
- SY84_09035: DNA polymerase III subunit beta [K02338; EC 2.7.7.7]
- SY84_00780: DNA polymerase III subunit delta [K02340; EC 2.7.7.7]
- SY84_07615: DNA polymerase III [K02341; EC 2.7.7.7]
- SY84_03305: DNA polymerase III subunit epsilon [K02342; EC 2.7.7.7]
- SY84_11240: DNA polymerase III subunit gamma/tau [K02343; EC 2.7.7.7]
- SY84_09090: single-stranded DNA-binding protein [K03111]
- SY84_13010: ribonuclease H [K03469; EC 3.1.26.4]
- SY84_14760: ribonuclease HII [K03470; EC 3.1.26.4]
